Oxidative phosphorylation in Rickettsia rickettsii str. Iowa

Class: Energy metabolism. Proteins placed by automatic annotation (unreviewed entries).

Member: cytochrome-c oxidase (EC 7.1.1.9). Genes: RrIowa_0660 (B0BXE8)
  4 Fe(II)-[cytochrome c] + O2 + 8 H(+)(in) = 4 Fe(III)-[cytochrome c] + 2 H2O + 4 H(+)(out) [RHEA:11436]
